Pentose phosphate pathway in Methylomusa anaerophila MMFC1

Genome GCF_003966895.1 (Negativicutes); 3 of 8 orthologous groups present.

- Rpe, Ribulose-5-phosphate 3-epimerase (COG0036; EC 5.1.3.1): MAMMFC1_RS18480 (WP_126309921.1, 218 aa)
  D-ribulose 5-phosphate = D-xylulose 5-phosphate
- RpiB, Ribose 5-phosphate isomerase B (COG0698; EC 5.3.1.6): MAMMFC1_RS10745 (WP_126308511.1, 147 aa)
  aldehydo-D-ribose 5-phosphate = D-ribulose 5-phosphate
- TalB, Transaldolase (COG0176; EC 2.2.1.2): MAMMFC1_RS09325 (WP_126308272.1, 214 aa)
  D-sedoheptulose 7-phosphate + D-glyceraldehyde 3-phosphate = D-erythrose 4-phosphate + beta-D-fructose 6-phosphate
Not found in this genome: Zwf (COG0364), Pgl (COG0363), Gnd (COG0362), RpiA (COG0120), TktA (COG0021)
